One subsystem of Gut microbiome atlas model msp_1137, a genome-scale metabolic model of unclassified Blautia (metagenomic species pangenome msp_1137): 9 reactions.
The model file names no subsystems; reactions are grouped by the subsystem or pathway that their identifiers have in BiGG, VMH, KEGG or MetaCyc, so a group may be only a fragment of its pathway.

reaction | equation | compartment | EC | gene rule | PMID
Oxalosuccinate:NADP+ oxidoreductase (decarboxylating) | H+ + Oxalosuccinate => CO2 + 2-Oxoglutarate | cytosol | 1.1.1.42 | - | -
2-oxoglutarate:ferredoxin oxidoreductase (decarboxylating) | CoA + 2-Oxoglutarate + 2 Oxidizedferredoxin => CO2 + 2 H+ + Succinyl-CoA + 2 Reducedferredoxin | cytosol | 1.2.7.3 | - | -
Succinate:CoA ligase (ADP-forming) | ATP + CoA + Succinate <=> ADP + Phosphate + Succinyl-CoA | cytosol | 6.2.1.4, 6.2.1.5 | - | -
Pyruvate:carbon-dioxide ligase (ADP-forming) | ATP + Pyruvate + H2CO3 <=> ADP + Phosphate + Oxaloacetate + H+ | cytosol | 6.4.1.1 | - | -
Citrate oxaloacetate-lyase ((pro-3S)-CH2COO- -> acetyl-CoA) | H2O + Acetyl-CoA + Oxaloacetate => CoA + H+ + Citrate | cytosol | 2.3.3.1, 2.3.3.3, 4.1.3.7 | - | -
citrate hydro-lyase | Citrate <=> H2O + cis-Aconitate | cytosol | 4.2.1.3, 4.2.1.4 | - | -
isocitrate hydro-lyase | Isocitrate <=> H2O + cis-Aconitate | cytosol | 4.2.1.3 | - | -
(S)-Malate hydro-lyase | L-Malate <=> H2O + Fumarate | cytosol | 4.2.1.2 | - | -
Isocitrate:NADP+ oxidoreductase (decarboxylating) | NADPH + H+ + Oxalosuccinate => NADP + Isocitrate | cytosol | 1.1.1.42 | - | -

Subsystem: Citrate cycle (TCA cycle)